MapMan bin: Cell wall organisation > hemicellulose > xylan > modification and degradation > xylan O-acetyltransferase (XOAT)
Species: Cucumis sativus L.
Database: MapMan bin assignment (PLAZA 5.0)
Identifier: 21.2.2.2.2
Parent bin: Cell wall organisation > hemicellulose > xylan > modification and degradation

Genes assigned to this bin (6):
- CsaV3_4G026310
- CsaV3_4G026540
- CsaV3_6G001880
- CsaV3_5G010540
- CsaV3_4G026550
- CsaV3_4G008340
